Organism: Rattus norvegicus (translated from human by orthology)
Evidence: text mining, prediction, high-throughput screens or automatic expansion of pathway diagrams; not curated as such by hand

Text-mined or predicted regulation:
1. Transcription factors without a cited paper, each regulates transcription of [this gene product]: A6HJD2, A6JMJ5 [ENCODE-proximal]; A6KCI3, F7EYG9, Nfyb [ReMap, DoRothEA confidence D]; E2f4, Ets1, Foxa1, Gata2, Prdm14, Tfap2c [PAZAR, DoRothEA confidence D]; Esr1 [JASPAR, PAZAR, DoRothEA confidence C]; Foxk1 [HOCOMOCO, ReMap, DoRothEA confidence C]

Target: Tipin
Identifier: A0A8I6A0L4